Vesicle trafficking > post-Golgi trafficking > clathrin coated vesicle (CCV) machinery
Beta vulgaris, MapMan bin assignment (PLAZA 5.0)

Identifier: 22.3.1
Parent bin: Vesicle trafficking > post-Golgi trafficking
Child terms with annotated genes: Vesicle trafficking > post-Golgi trafficking > clathrin coated vesicle (CCV) machinery > clathrin triskelion structure (6); Vesicle trafficking > post-Golgi trafficking > clathrin coated vesicle (CCV) machinery > AP-1 trans-Golgi network cargo adaptor complex (5); Vesicle trafficking > post-Golgi trafficking > clathrin coated vesicle (CCV) machinery > AP-2 cargo adaptor complex (3); Vesicle trafficking > post-Golgi trafficking > clathrin coated vesicle (CCV) machinery > AP-3 cargo adaptor complex (4); Vesicle trafficking > post-Golgi trafficking > clathrin coated vesicle (CCV) machinery > AP-4 vacuole cargo adaptor complex (4); Vesicle trafficking > post-Golgi trafficking > clathrin coated vesicle (CCV) machinery > AP-5 cargo adaptor complex (3); Vesicle trafficking > post-Golgi trafficking > clathrin coated vesicle (CCV) machinery > TPLATE cargo co-adaptor complex (10); Vesicle trafficking > post-Golgi trafficking > clathrin coated vesicle (CCV) machinery > CCV accessory factor activities (10); Vesicle trafficking > post-Golgi trafficking > clathrin coated vesicle (CCV) machinery > CCV plasma membrane detachment (1)

Vesicle trafficking > post-Golgi trafficking > clathrin coated vesicle (CCV) machinery > clathrin triskelion structure (6):
EL10Ac2g04812, EL10Ac2g04853, EL10Ac9g20710, EL10Ac7g16200, EL10Ac8g19522, EL10Ac8g20343

Vesicle trafficking > post-Golgi trafficking > clathrin coated vesicle (CCV) machinery > AP-1 trans-Golgi network cargo adaptor complex (5):
EL10Ac5g10686, EL10Ac5g12803, EL10Ac6g13647, EL10Ac6g13779, EL10Ac9g21571

Vesicle trafficking > post-Golgi trafficking > clathrin coated vesicle (CCV) machinery > AP-2 cargo adaptor complex (3):
EL10Ac5g12803, EL10Ac6g15478, EL10Ac9g21056

Vesicle trafficking > post-Golgi trafficking > clathrin coated vesicle (CCV) machinery > AP-3 cargo adaptor complex (4):
EL10Ac6g15560, EL10Ac4g09503, EL10Ac4g08652, EL10Ac2g04737

Vesicle trafficking > post-Golgi trafficking > clathrin coated vesicle (CCV) machinery > AP-4 vacuole cargo adaptor complex (4):
EL10Ac2g04080 EL10Ac1g01064 EL10Ac5g12482 EL10Ac8g18347

Vesicle trafficking > post-Golgi trafficking > clathrin coated vesicle (CCV) machinery > AP-5 cargo adaptor complex (3):
EL10Ac9g22915, EL10Ac8g18297, EL10Ac4g07932

Vesicle trafficking > post-Golgi trafficking > clathrin coated vesicle (CCV) machinery > TPLATE cargo co-adaptor complex (10):
EL10Ac2g02707, EL10Ac2g04219, EL10Ac9g22900, EL10Ac6g14067, EL10Ac9g21528, EL10Ac8g18286, EL10Ac1g01913, EL10Ac4g08749, EL10Ac3g07331, EL10Ac2g04215

Vesicle trafficking > post-Golgi trafficking > clathrin coated vesicle (CCV) machinery > CCV accessory factor activities (10):
EL10Ac1g01338, EL10Ac1g01838, EL10Ac1g02085, EL10Ac4g08635, EL10Ac4g08940, EL10Ac6g13616, EL10Ac6g14079, EL10Ac6g14172, EL10Ac9g21716, EL10Ac9g22110

Vesicle trafficking > post-Golgi trafficking > clathrin coated vesicle (CCV) machinery > CCV plasma membrane detachment (1):
EL10Ac6g14004
